PRKCD: predicted functional interactions
Reactome functional interaction network. Organism: Homo sapiens.

- PRKCD has a predicted functional interaction (classifier score) with ABL1 (0.92), C1QBP (0.89), CDC25B (0.89), CSF3R (0.90), GNA13 (0.91), GSK3A (0.93), H2BC12L (0.89), HSBP1 (0.93), HSP90AA1 (0.95), MAPK1 (0.98), MTOR (0.92), NOTCH1 (0.88), PAK2 (0.89), PDP1 (0.93), PPP2CA (0.92), PRKCA (0.92), PRKCE (0.92), PRKCI (0.88), PRKCQ (0.88), PRKCZ (0.92), PTPN6 (0.89), RHOA (0.93), RHOB (0.92), RHOC (0.92), RPA2 (0.89), SQSTM1 (0.93), SRPK2 (0.89), TOP2A (0.89), TOP2B (0.89), VCP (0.89).